# Cell cycle organisation > DNA replication > telomere replication > telomerase ribonucleoprotein complex > associated TERT:POT-interacting component ARM

Organism: Solanum lycopersicum
Source: MapMan bin assignment (PLAZA 5.0)

Genes assigned to this bin (1):
- LOC101253450 (uncharacterized LOC101253450)

Identifier: 13.2.5.1.3
Parent bin: Cell cycle organisation > DNA replication > telomere replication > telomerase ribonucleoprotein complex
